MapMan bin: Amino acid metabolism > biosynthesis > pyruvate family > pyruvate-derived amino acids > leucine > isopropylmalate isomerase heterodimer > small subunit
Species: Hordeum vulgare
Database: MapMan bin assignment (PLAZA 5.0)
Identifier: 4.1.3.2.5.2.2
Parent bin: Amino acid metabolism > biosynthesis > pyruvate family > pyruvate-derived amino acids > leucine > isopropylmalate isomerase heterodimer

Genes assigned to this bin (1):
- Horvu_MOREX_6H01G369900
